Fatty acid biosynthesis in Duncaniella dubosii

Class: Lipid metabolism. Proteins placed by automatic annotation (unreviewed entries).

Member: beta-ketoacyl-[acyl-carrier-protein] synthase III (EC 2.3.1.180). Genes: fabH (E7747_02920, A0A4P7W0H3)
  malonyl-[ACP] + acetyl-CoA + H(+) = 3-oxobutanoyl-[ACP] + CO2 + CoA [RHEA:12080]
Member: 3-oxoacyl-[acyl-carrier-protein] reductase (EC 1.1.1.100). Genes: fabG (E7747_13055, A0A4P7W524)
  a (3R)-hydroxyacyl-[ACP] + NADP(+) = a 3-oxoacyl-[ACP] + NADPH + H(+) [RHEA:17397]
Other members. Genes: acpP (E7747_03330, A0A4V1D315)
